A KEGG organism pathway
Organism: Porphyromonas asaccharolytica (Prokaryotes > Bacteria > Bacteroidota > Porphyromonas)
Derived from the reference map by orthology, which does not show that the pathway is active here.

[Genes]
Poras_0310: single-stranded-DNA-specific exonuclease RecJ [K07462; EC 3.1.-.-]
Poras_1648: single-strand binding protein [K03111]
Poras_1302: DNA replication and repair protein recF [K03629]
Poras_1475: hypothetical protein [K03584]
Poras_0334: Recombination protein recR [K06187]
Poras_0674: Protein recA [K03553]
Poras_1208: Holliday junction ATP-dependent DNA helicase ruvA [K03550]
Poras_1251: Holliday junction ATP-dependent DNA helicase ruvB [K03551; EC 5.6.2.4]
Poras_1620: crossover junction endodeoxyribonuclease RuvC [K01159; EC 3.1.21.10]
Poras_1185: putative transcriptional regulator [K03655; EC 5.6.2.4]
Poras_1348: DEAD/DEAH box helicase domain protein [K03655; EC 5.6.2.4]
Poras_1527: putative transcriptional regulator [K03655; EC 5.6.2.4]
Poras_0772: DNA polymerase III, alpha subunit [K02337; EC 2.7.7.7]
Poras_0537: DNA polymerase III, beta subunit [K02338; EC 2.7.7.7]
Poras_0391: DNA polymerase III, subunits gamma and tau [K02343; EC 2.7.7.7]
Poras_1028: DNA polymerase III, delta subunit [K02340; EC 2.7.7.7]
Poras_0840: putative DNA polymerase III delta prime subunit [K02341; EC 2.7.7.7]
Poras_0538: Exonuclease RNase T and DNA polymerase III [K02342; EC 2.7.7.7]
Poras_1175: primosomal protein N' [K04066; EC 5.6.2.4]

The pathway described above: Homologous recombination - Porphyromonas asaccharolytica
KEGG pathway pah03440
Class: Genetic Information Processing > Replication and repair
